RNA biosynthesis > transcriptional regulation > Homeobox  transcription factor superfamily > transcription factor (HD-ZIP I/II)
Lolium perenne, MapMan bin assignment (PLAZA 5.0)

Identifier: 15.5.3.1
Parent bin: RNA biosynthesis > transcriptional regulation > Homeobox  transcription factor superfamily

Genes assigned to this bin (28):
- V3.Lp_chr7_0.1G5184
- V3.Lp_chr3_0G13786
- V3.Lp_chr1_0G11140
- V3.Lp_chr5_0G14804
- V3.Lp_chr2_0G18594
- V3.Lp_chr6_0G15112
- V3.Lp_chr4_0G24464
- V3.Lp_chr7_0.1G5008
- V3.Lp_chr4_0G24434
- V3.Lp_chr4_0G24446
- V3.Lp_chr6_0G3046
- V3.Lp_chr6_0G12632
- V3.Lp_chr5_0G12138
- V3.Lp_chr4_0G25526
- V3.Lp_chr1_0G6550
- V3.Lp_chr7_0.1G762
- V3.Lp_chr6_0G9806
- V3.Lp_chr7_0.1G766
- V3.Lp_chr7_0.1G10710
- V3.Lp_chr6_0G3038
- V3.Lp_chr4_0G24056
- V3.Lp_chr2_0G6064
- V3.Lp_chr1_0G6830
- V3.Lp_chr2_0G18770
- V3.Lp_chr4_0G24454
- V3.Lp_chr4_0G24808
- V3.Lp_chr5_0G17062
- V3.Lp_chr7_0.1G5782
